One subsystem of AGORA2 Enterobacter cloacae ERR2221194, a genome-scale metabolic model of Enterobacter cloacae ERR2221194, version 2.01: 24 reactions and 33 genes.

- Aminoacetaldehyde + H2O + NAD+ ⇌ Glycine + 2 H+ + NADH in the cytosol. aldehyde dehydrogenase (aminoacetaldehyde, nad[c]) (EC 1.2.1.3), encoded by ERR2221194.contigs.RAST.CDS.3913. MetaNetX MNXR27865.
- CO2 + NADH + Succinyl-CoA → 2-Oxoglutarate + CoA + NAD+ in the cytosol. 2-Oxogluterate synthase (EC 1.2.4.2, 1.8.1.4, 2.3.1.61), encoded by ERR2221194.contigs.RAST.CDS.2811 or ERR2221194.contigs.RAST.CDS.2812. MetaNetX MNXR595.
- D-Glyceraldehyde + H+ + NADH ⇌ Glycerol + NAD+ in the cytosol. alcohol dehydrogenase (glycerol) (EC 1.1.1.1), encoded by ERR2221194.contigs.RAST.CDS.4267 or ERR2221194.contigs.RAST.CDS.1385 or ERR2221194.contigs.RAST.CDS.1143 or ERR2221194.contigs.RAST.CDS.3798. MetaNetX MNXR68334.
- H2O + (S)-lactaldehyde + NAD+ → 2 H+ + L-lactate + NADH in the cytosol. Lactaldehyde Dehydrogenase (EC 1.2.1.22), encoded by ERR2221194.contigs.RAST.CDS.404 or ERR2221194.contigs.RAST.CDS.1507 or ERR2221194.contigs.RAST.CDS.4471. Rhea 14280; KEGG R01446; MetaNetX MNXR101018.
- 2 Ferricytochrome c + L-lactate → 2 Ferrocytochrome C + 2 H+ + Pyruvate in the cytosol. L-Lactate dehydrogenase, irreversible, encoded by ERR2221194.contigs.RAST.CDS.419.
- D-lactate + NAD+ ⇌ H+ + NADH + Pyruvate in the cytosol. D-Lactate Dehydrogenase (EC 1.1.1.28), encoded by ERR2221194.contigs.RAST.CDS.3476 or ERR2221194.contigs.RAST.CDS.4424. Rhea 16372; KEGG R00704; MetaNetX MNXR101037.
- CoA + Pyruvate → Acetyl-CoA + Formate in the cytosol. pyruvate formate lyase (EC 2.3.1.54), encoded by (ERR2221194.contigs.RAST.CDS.2503 or ERR2221194.contigs.RAST.CDS.682 or ERR2221194.contigs.RAST.CDS.279 or ERR2221194.contigs.RAST.CDS.2923) or (ERR2221194.contigs.RAST.CDS.2924 or ERR2221194.contigs.RAST.CDS.2504). MetaNetX MNXR4175.
- Acetaldehyde + CoA + NAD+ ⇌ Acetyl-CoA + H+ + NADH in the cytosol. acetaldehyde dehydrogenase (acetylating) (EC 1.2.1.10), encoded by ERR2221194.contigs.RAST.CDS.3798. MetaNetX MNXR353.
- Acetyl-CoA + Carboxybiotin-carboxyl-carrier protein → Holocarboxylase (biotin covalent bound to Lys residue of apoC) + Malonyl-CoA in the cytosol. Acetyl-CoA:carbon-dioxide ligase (ADP-forming) (EC 6.4.1.2), encoded by ERR2221194.contigs.RAST.CDS.1044 and ERR2221194.contigs.RAST.CDS.3611. MetaNetX MNXR48676.
- Acetyl-CoA + CO2 + Reduced ferredoxin ⇌ CoA + Oxidized ferredoxin + H+ + Pyruvate in the cytosol. Pyruvate-flavodoxin oxidoreductase (EC 1.2.7.-) (EC 1.2.7.1), encoded by ERR2221194.contigs.RAST.CDS.4202. MetaNetX MNXR84837.
- H2O + Pyruvate + Ubiquinone-8 → Acetate + CO2 + Ubiquinol-8 in the cytosol. pyruvate oxidase (EC 1.2.2.2), encoded by ERR2221194.contigs.RAST.CDS.2995. MetaNetX MNXR55841.
- Acetate + ATP ⇌ Acetyl phosphate + ADP in the cytosol. acetate kinase (EC 2.7.2.1), encoded by ERR2221194.contigs.RAST.CDS.280 or ERR2221194.contigs.RAST.CDS.3586. MetaNetX MNXR390.
- Acetyl phosphate + H2O → Acetate + H+ + phosphate in the cytosol. acylphosphatase (2) (EC 3.6.1.7), encoded by ERR2221194.contigs.RAST.CDS.2441. MetaNetX MNXR461.
- Acetyl-CoA + phosphate ⇌ Acetyl phosphate + CoA in the cytosol. phosphotransacetylase (EC 2.3.1.8), encoded by ERR2221194.contigs.RAST.CDS.3587. MetaNetX MNXR4502.
- H+ + Pyruvate → Acetaldehyde + CO2 in the cytosol. pyruvate decarboxylase (EC 4.1.1.1), encoded by ERR2221194.contigs.RAST.CDS.3643. MetaNetX MNXR4550.
- L-lactate + Ubiquinone-8 → Pyruvate + Ubiquinol-8 in the cytosol. L-Lactate dehydrogenase (ubiquinone) (EC 1.1.2.3), encoded by ERR2221194.contigs.RAST.CDS.419. MetaNetX MNXR55668.
- L-lactate + Menaquinone 8 → Menaquinol 8 + Pyruvate in the cytosol. L-Lactate dehydrogenase (menaquinone) (EC 1.1.2.3), encoded by ERR2221194.contigs.RAST.CDS.419. MetaNetX MNXR69304.
- L-malate + NADP+ → CO2 + NADPH + Pyruvate in the cytosol. Malic Enzyme (NADP) (EC 1.1.1.40), encoded by ERR2221194.contigs.RAST.CDS.3676. Rhea 18256; KEGG R00216; MetaNetX MNXR101443.
- Dihydroxyacetone phosphate → methylglyoxal + phosphate in the cytosol. Methylglyoxal Synthase (EC 4.2.3.3), encoded by ERR2221194.contigs.RAST.CDS.2447. Rhea 17940; KEGG R01016; MetaNetX MNXR101551.
- Reduced glutathione + methylglyoxal → (R)-S-lactoylglutathionate(1-) in the cytosol. Lactoylglutathione Lyase (EC 4.4.1.5), encoded by ERR2221194.contigs.RAST.CDS.954. Rhea 19072; KEGG R02530; MetaNetX MNXR100355.
- H2O + (R)-S-lactoylglutathionate(1-) → Reduced glutathione + H+ + D-lactate in the cytosol. Hydroxyacylglutathione Hydrolase (EC 3.1.2.6), encoded by ERR2221194.contigs.RAST.CDS.2035. Rhea 25248; KEGG R01736; MetaNetX MNXR100353.
- 2 Ferricytochrome c + D-lactate → 2 Ferrocytochrome C + 2 H+ + Pyruvate in the cytosol. D-Lactate dehydrogenase irreversible (EC 1.1.2.4, 1.1.2.5), encoded by ERR2221194.contigs.RAST.CDS.3476 or ERR2221194.contigs.RAST.CDS.4424. MetaNetX MNXR68632.
- D-lactate + Ubiquinone-8 → Pyruvate + Ubiquinol-8 in the cytosol. D-lactate dehydrogenase (EC 1.1.2.4), encoded by ERR2221194.contigs.RAST.CDS.4424 or ERR2221194.contigs.RAST.CDS.3476. MetaNetX MNXR69308.
- H+ + Oxaloacetate + phosphate ⇌ CO2 + H2O + Phosphoenolpyruvate in the cytosol. phosphoenolpyruvate carboxylase, reversible (EC 4.1.1.31), encoded by ERR2221194.contigs.RAST.CDS.1463. MetaNetX MNXR4381.

Genes: ERR2221194.contigs.RAST.CDS.3913, ERR2221194.contigs.RAST.CDS.3798, ERR2221194.contigs.RAST.CDS.1044, ERR2221194.contigs.RAST.CDS.3611, ERR2221194.contigs.RAST.CDS.280, ERR2221194.contigs.RAST.CDS.3586, ERR2221194.contigs.RAST.CDS.2441, ERR2221194.contigs.RAST.CDS.2811, ERR2221194.contigs.RAST.CDS.2812, ERR2221194.contigs.RAST.CDS.4267, ERR2221194.contigs.RAST.CDS.1385, ERR2221194.contigs.RAST.CDS.1143, ERR2221194.contigs.RAST.CDS.3476, ERR2221194.contigs.RAST.CDS.4424, ERR2221194.contigs.RAST.CDS.2035, ERR2221194.contigs.RAST.CDS.404, ERR2221194.contigs.RAST.CDS.1507, ERR2221194.contigs.RAST.CDS.4471, ERR2221194.contigs.RAST.CDS.954, ERR2221194.contigs.RAST.CDS.419, ERR2221194.contigs.RAST.CDS.3676, ERR2221194.contigs.RAST.CDS.2447, ERR2221194.contigs.RAST.CDS.2503, ERR2221194.contigs.RAST.CDS.682, ERR2221194.contigs.RAST.CDS.279, ERR2221194.contigs.RAST.CDS.2923, ERR2221194.contigs.RAST.CDS.2924, ERR2221194.contigs.RAST.CDS.2504, ERR2221194.contigs.RAST.CDS.4202, ERR2221194.contigs.RAST.CDS.2995, ERR2221194.contigs.RAST.CDS.1463, ERR2221194.contigs.RAST.CDS.3587, ERR2221194.contigs.RAST.CDS.3643

Subsystem: Pyruvate metabolism